Organism: Pan paniscus
Source: Rat Genome Database Pathway Ontology annotations
Evidence codes: ISO sequence orthology

Genes annotated directly: ISO from SMPDB (22):
ACAT2, CYP51A1, DHCR24, EBP, FDFT1, FDPS, GGPS1, HMGCR, HMGCS1, HSD17B7, IDI1, LIPA, LSS, MSMO1, MVD, MVK, NSDHL, PMVK, SC5D, SOAT1, SQLE, TM7SF2

Pathway: risedronate pharmacodynamics pathway
The pathway of risedronate-target interaction and of the biochemical or physiological responses to drug. Risedronate is a nitrogenous bisphosphonate drug used to treat bone diseases. Genetic variations can cause differences in the response of the organism to the drug.
Identifier: PW:0001838
Parent terms: is a nitrogenous bisphosphonate pharmacodynamics pathway; is a risedronate drug pathway
